Organism: Triticum turgidum
Source: MapMan bin assignment (PLAZA 5.0)

Genes assigned to this bin (2):
- TRITD2Bv1G135550
- TRITD2Av1G161170

MapMan bin: Protein translocation > nucleus > nucleocytoplasmic transport > cargo receptor activities > import karyopherin (SAD2/EMA1)
Identifier: 23.5.1.2.8
Parent bin: Protein translocation > nucleus > nucleocytoplasmic transport > cargo receptor activities
